Arginine and proline metabolism - Lactobacillus acetotolerans
KEGG pathway lae00330
Organism: Lactobacillus acetotolerans (Prokaryotes > Bacteria > Bacilli > Lactobacillus)
Projected from a reference pathway through KEGG orthologs, so not all of it need apply to this organism.
Class: Metabolism > Amino acid metabolism

Reactions
  (S)-1-Pyrroline-5-carboxylate <=> L-Proline. L-Proline + NADP+ <=> (S)-1-Pyrroline-5-carboxylate + NADPH + H+ (R01251, EC 1.5.1.2). Catalysed by pyrroline-5-carboxylate reductase: LBAT_0061.
  (S)-1-Pyrroline-5-carboxylate <=> L-Proline. L-Proline + NAD+ <=> (S)-1-Pyrroline-5-carboxylate + NADH + H+ (R01248, EC 1.5.1.2). Catalysed by pyrroline-5-carboxylate reductase: LBAT_0061.
  L-1-Pyrroline-3-hydroxy-5-carboxylate => Hydroxyproline. Hydroxyproline + NAD+ <=> L-1-Pyrroline-3-hydroxy-5-carboxylate + NADH + H+ (R03291, EC 1.5.1.2). Catalysed by pyrroline-5-carboxylate reductase: LBAT_0061.
  L-1-Pyrroline-3-hydroxy-5-carboxylate => Hydroxyproline. Hydroxyproline + NADP+ <=> L-1-Pyrroline-3-hydroxy-5-carboxylate + NADPH + H+ (R03293, EC 1.5.1.2). Catalysed by pyrroline-5-carboxylate reductase: LBAT_0061.
  Peptide => L-Proline. Peptide + H2O <=> L-Proline + Peptide (R00135, EC 3.4.11.5). Catalysed by proline iminopeptidase: LBAT_1384, LBAT_0270.
